Lipid metabolism > lipid degradation > phospholipase activities
Secale cereale, MapMan bin assignment (PLAZA 5.0)

Identifier: 5.7.2
Parent bin: Lipid metabolism > lipid degradation
Child terms with annotated genes: Lipid metabolism > lipid degradation > phospholipase activities > phospholipase A1 activities (25); Lipid metabolism > lipid degradation > phospholipase activities > phospholipase A2 activities (36); Lipid metabolism > lipid degradation > phospholipase activities > phospholipase C activities (11); Lipid metabolism > lipid degradation > phospholipase activities > phospholipase D activities (27)

Lipid metabolism > lipid degradation > phospholipase activities > phospholipase A1 activities (25):
GWHGASIY007834, GWHGASIY003495, GWHGASIY005141, GWHGASIY035054, GWHGASIY002873, GWHGASIY003496, GWHGASIY035802, GWHGASIY005256, GWHGASIY018674, GWHGASIY015364, GWHGASIY003253, GWHGASIY016955, GWHGASIY024335, GWHGASIY042797, GWHGASIY005252, GWHGASIY032307, GWHGASIY039558, GWHGASIY005142, GWHGASIY043103, GWHGASIY015360, GWHGASIY015577, GWHGASIY039429, GWHGASIY014655, GWHGASIY018675, GWHGASIY015209

Lipid metabolism > lipid degradation > phospholipase activities > phospholipase A2 activities (36):
- GWHGASIY041055
- GWHGASIY035722
- GWHGASIY037749
- GWHGASIY038443
- GWHGASIY012388
- GWHGASIY026551
- GWHGASIY028114
- GWHGASIY000646
- GWHGASIY012389
- GWHGASIY034268
- GWHGASIY011106
- GWHGASIY000648
- GWHGASIY035727
- GWHGASIY033296
- GWHGASIY041192
- GWHGASIY037742
- GWHGASIY026674
- GWHGASIY040641
- GWHGASIY024442
- GWHGASIY037748
- GWHGASIY037557
- GWHGASIY035729
- GWHGASIY028710
- GWHGASIY003954
- GWHGASIY024423
- GWHGASIY007959
- GWHGASIY038442
- GWHGASIY028708
- GWHGASIY021011
- GWHGASIY042735
- GWHGASIY018344
- GWHGASIY040868
- GWHGASIY007167
- GWHGASIY038408
- GWHGASIY000612
- GWHGASIY007234

Lipid metabolism > lipid degradation > phospholipase activities > phospholipase C activities (11):
GWHGASIY013234, GWHGASIY013217, GWHGASIY040565, GWHGASIY018108, GWHGASIY037447, GWHGASIY029868, GWHGASIY031670, GWHGASIY034952, GWHGASIY018118, GWHGASIY041199, GWHGASIY037430

Lipid metabolism > lipid degradation > phospholipase activities > phospholipase D activities (27):
GWHGASIY015876, GWHGASIY026068, GWHGASIY004869, GWHGASIY003123, GWHGASIY015798, GWHGASIY036080, GWHGASIY030520, GWHGASIY026328, GWHGASIY026308, GWHGASIY001511, GWHGASIY028174, GWHGASIY002313, GWHGASIY030528, GWHGASIY031139, GWHGASIY001596, GWHGASIY027599, GWHGASIY036084, GWHGASIY000335, GWHGASIY036351, GWHGASIY001459, GWHGASIY036085, GWHGASIY004870, GWHGASIY040218, GWHGASIY014077, GWHGASIY011634,
GWHGASIY043383, GWHGASIY001509
